# Cell division > cell cycle organisation > cell cycle control > MuvB/DREAM regulatory complexes > E2F-DP dimer > component DPa/b

Organism: Zea mays
Source: MapMan bin assignment (MapMan store resource 537)

Genes assigned to this bin (4):
LOC100383020, LOC100273419, LOC100283679, LOC103636175

Identifier: 13.2.1.9.4.2
Parent bin: Cell division > cell cycle organisation > cell cycle control > MuvB/DREAM regulatory complexes > E2F-DP dimer
